S-adenosyl-L-methionine biosynthesis in Bifidobacterium aemilianum

Class: Amino-acid biosynthesis. Proteins placed by automatic annotation (unreviewed entries).

Sub-pathway: S-adenosyl-L-methionine from L-methionine
Step 1 of 1: methionine adenosyltransferase (EC 2.5.1.6). Genes: metK (CRD60_00770, A0A366K9R0)
  L-methionine + ATP + H2O = S-adenosyl-L-methionine + phosphate + diphosphate [RHEA:21080]
